Acetyl-CoA biosynthesis in Schaalia dentiphila ATCC 17982

Class: Metabolic intermediate biosynthesis. Proteins placed by automatic annotation (unreviewed entries).

Sub-pathway: acetyl-CoA from acetate
Step 1 of 2: acetate kinase (EC 2.7.2.1). Genes: ackA (ACTODO_00249, A7B9E7)
  acetate + ATP = acetyl phosphate + ADP [RHEA:11352]
